Path2Models BMID000000142356: Carbon fixation in photosynthetic organisms
Organism: Streptomyces hygroscopicus subsp. jinggangensis (strain 5008)
19 reactions and 30 genes.
The model assigns no subsystems; reactions are grouped by the KEGG pathway of their KEGG reaction, so a group may be only a fragment of its pathway. Arrows are two-way because the pipeline did not curate directions.

- D-fructofuranose 1,6-bisphosphate(4-) <-> D-glyceraldehyde 3-phosphate + glycerone phosphate in the intracellular. D-fructose-1,6-bisphosphate D-glyceraldehyde-3-phosphate-lyase (glycerone-phosphate-forming) (EC 4.1.2.13), encoded by SHJG_2507 or SHJG_5386.
- H(+) + NADH(2-) + 3-phosphonato-D-glyceroyl phosphate(4-) <-> D-glyceraldehyde 3-phosphate + NAD(+) + phosphate in the intracellular. D-glyceraldehyde-3-phosphate:NAD+ oxidoreductase (phosphorylating) (EC 1.2.1.12, 1.2.1.13, 1.2.1.59), encoded by SHJG_1825 or SHJG_2035 or SHJG_3403.
- glycerone phosphate <-> D-glyceraldehyde 3-phosphate in the intracellular. D-glyceraldehyde-3-phosphate aldose-ketose-isomerase (EC 5.3.1.1), encoded by SHJG_3401.
- sedoheptulose 7-phosphate(2-) + D-glyceraldehyde 3-phosphate <-> D-xylulose 5-phosphate(2-) + D-ribose 5-phosphate in the intracellular. Sedoheptulose-7-phosphate:D-glyceraldehyde-3-phosphate glycolaldehyde transferase (EC 2.2.1.1), encoded by SHJG_3383 or SHJG_7455 or SHJG_7577 or SHJG_7681 or SHJG_7682.
- D-ribulose 5-phosphate(2-) <-> D-ribose 5-phosphate in the intracellular. D-ribose-5-phosphate aldose-ketose-isomerase (EC 5.3.1.20, 5.3.1.6), encoded by SHJG_2244 or SHJG_4121.
- D-xylulose 5-phosphate(2-) <-> D-ribulose 5-phosphate(2-) in the intracellular. D-Ribulose-5-phosphate 3-epimerase (EC 5.1.3.1), encoded by SHJG_2896.
- D-xylulose 5-phosphate(2-) + D-erythrose 4-phosphate(2-) <-> D-glyceraldehyde 3-phosphate + beta-D-fructofuranose 6-phosphate(2-) in the intracellular. D-Fructose 6-phosphate:D-glyceraldehyde-3-phosphate glycolaldehyde transferase (EC 2.2.1.1), encoded by SHJG_3383 or SHJG_7455 or SHJG_7577 or SHJG_7681 or SHJG_7682.
- H(+) + 3-phosphonato-D-glyceroyl phosphate(4-) + NADPH <-> NADP(+) + D-glyceraldehyde 3-phosphate + phosphate in the intracellular. D-glyceraldehyde-3-phosphate:NADP+ oxidoreductase (phosphorylating) (EC 1.2.1.13, 1.2.1.59), encoded by SHJG_1825 or SHJG_2035 or SHJG_3403.
- H(+) + oxaloacetate + NADPH <-> NADP(+) + (S)-malate in the intracellular. (S)-malate:NADP+ oxidoreductase (EC 1.1.1.299, 1.1.1.82), encoded by SHJG_5950.
- H(+) + NADH(2-) + oxaloacetate <-> NAD(+) + (S)-malate in the intracellular. (S)-malate:NAD+ oxidoreductase (EC 1.1.1.299, 1.1.1.37, 1.1.1.38), encoded by SHJG_5950.
- NAD(+) + (S)-malate <-> NADH(2-) + CO(2) + pyruvate in the intracellular. (S)-malate:NAD+ oxidoreductase (decarboxylating) (EC 1.1.1.38, 1.1.1.39, 1.1.1.40, 4.1.1.3), encoded by SHJG_4424 or SHJG_4765 or SHJG_6375.
- H(+) + oxaloacetate + phosphate <-> CO(2) + H2O + phosphoenolpyruvate in the intracellular. phosphate:oxaloacetate carboxy-lyase (adding phosphate;phosphoenolpyruvate-forming) (EC 4.1.1.31), encoded by SHJG_4599 or SHJG_6080.
- CO(2) + ADP + phosphoenolpyruvate <-> ATP + oxaloacetate in the intracellular. ATP:oxaloacetate carboxy-lyase (transphosphorylating;phosphoenolpyruvate-forming) (EC 4.1.1.49), encoded by SHJG_4599 or SHJG_6080.
- oxaloacetate + L-glutamate <-> 2-oxoglutarate + L-aspartate(1-) in the intracellular. L-Aspartate:2-oxoglutarate aminotransferase (EC 2.6.1.1), encoded by SHJG_6087 or SHJG_7282.
- pyruvate + L-glutamate <-> 2-oxoglutarate + L-alanine zwitterion in the intracellular. L-Alanine:2-oxoglutarate aminotransferase (EC 2.6.1.2), encoded by SHJG_6087 or SHJG_7282 or SHJG_3220.
- pyruvate + ATP + phosphate <-> H(+) + diphosphate(3-) + AMP + phosphoenolpyruvate in the intracellular. ATP:pyruvate,phosphate phosphotransferase (EC 2.7.9.1), encoded by SHJG_3968 or SHJG_8800.
- H2O + D-fructofuranose 1,6-bisphosphate(4-) <-> beta-D-fructofuranose 6-phosphate(2-) + phosphate in the intracellular. D-Fructose-1,6-bisphosphate 1-phosphohydrolase (EC 3.1.3.11), encoded by SHJG_6144 or SHJG_2653 or SHJG_3602 or SHJG_6502.
- D-erythrose 4-phosphate(2-) + glycerone phosphate <-> sedoheptulose 1,7-bisphosphate(4-) in the intracellular. Sedoheptulose 1,7-bisphosphate D-glyceraldehyde-3-phosphate-lyase (EC 4.1.2.-, 4.1.2.13), encoded by SHJG_2507 or SHJG_5386.
- 3-phosphonato-D-glyceroyl phosphate(4-) + ADP <-> 3-phospho-D-glycerate + ATP in the intracellular. ATP:3-phospho-D-glycerate 1-phosphotransferase (EC 2.7.2.3), encoded by SHJG_3402.